Organism: Candidatus Micrarchaeota archaeon, genome GCA_021654395.1 (Other_Archaea); 21 of 26 orthologous groups of one pathway present.

- AlaS, Alanyl-tRNA synthetase (COG0013; EC 6.1.1.7): ARM1_0055 (BCS90598.1, 886 aa), ARM1_0758 (BCS91301.1, 278 aa)
- AsnS, Aspartyl/asparaginyl-tRNA synthetase (COG0017; EC 6.1.1.22): ARM1_0119 (BCS90662.1, 443 aa), ARM1_0707 (BCS91250.1, 429 aa)
- ArgS, Arginyl-tRNA synthetase (COG0018; EC 6.1.1.19): ARM1_0246 (BCS90789.1, 598 aa)
- CysS, Cysteinyl-tRNA synthetase (COG0215; EC 6.1.1.16): ARM1_0473 (BCS91016.1, 482 aa)
- GatA, Asp-tRNAAsn/Glu-tRNAGln amidotransferase A subunit or related amidase (COG0154; EC 6.3.5.7): ARM1_0023 (BCS90566.1, 470 aa)
- GatB, Asp-tRNAAsn/Glu-tRNAGln amidotransferase B subunit (COG0064): ARM1_0024 (BCS90567.1, 474 aa)
- GatC, Asp-tRNAAsn/Glu-tRNAGln amidotransferase C subunit (COG0721): ARM1_0022 (BCS90565.1, 97 aa)
- GRS1, Glycyl-tRNA synthetase (COG0423; EC 6.1.1.14): ARM1_0536 (BCS91079.1, 484 aa)
- HisS, Histidyl-tRNA synthetase (COG0124; EC 6.1.1.21): ARM1_0121 (BCS90664.1, 425 aa)
- IleS, Isoleucyl-tRNA synthetase (COG0060; EC 6.1.1.5): ARM1_0730 (BCS91273.1, 1054 aa)
- LeuS, Leucyl-tRNA synthetase (COG0495; EC 6.1.1.4): ARM1_0068 (BCS90611.1, 930 aa)
- LysU, Lysyl-tRNA synthetase (class II) (COG1190; EC 6.1.1.6): ARM1_0759 (BCS91302.1, 480 aa)
- MetG, Methionyl-tRNA synthetase (COG0143; EC 6.1.1.10): ARM1_0392 (BCS90935.1, 540 aa)
- PheS, Phenylalanyl-tRNA synthetase alpha subunit (COG0016; EC 6.1.1.20): ARM1_0418 (BCS90961.1, 474 aa)
- PheT, Phenylalanyl-tRNA synthetase beta subunit (COG0072; EC 6.1.1.20): ARM1_0417 (BCS90960.1, 545 aa)
- ProS, Prolyl-tRNA synthetase (COG0442; EC 6.1.1.15): ARM1_0798 (BCS91341.1, 481 aa)
- SerS, Seryl-tRNA synthetase (COG0172; EC 6.1.1.11): ARM1_0667 (BCS91210.1, 459 aa)
- TrpS, Tryptophanyl-tRNA synthetase (COG0180; EC 6.1.1.2): ARM1_0148 (BCS90691.1, 387 aa)
- TyrS, Tyrosyl-tRNA synthetase (COG0162; EC 6.1.1.1): ARM1_0532 (BCS91075.1, 368 aa)
- ThrS, Threonyl-tRNA synthetase (COG0441; EC 6.1.1.3): ARM1_0474 (BCS91017.1, 567 aa)
- ValS, Valyl-tRNA synthetase (COG0525; EC 6.1.1.9): ARM1_0157 (BCS90700.1, 804 aa)
Not found in this genome: AspS (COG0173), GlyS (COG0751), GlyQ (COG0752), LysS (COG1384), SepRS (COG2024)

Pathway or system: Aminoacyl-tRNA synthetases.
